Selenocompound metabolism - Infirmifilum uzonense
KEGG pathway thf00450
Organism: Infirmifilum uzonense (Prokaryotes > Archaea > Thermoproteota > Infirmifilum)
Projected from a reference pathway through KEGG orthologs, so not all of it need apply to this organism.
Class: Metabolism > Metabolism of other amino acids

Reactions
  L-Selenocysteine => L-Alanine + Hydrogen selenide. L-Selenocysteine + Reduced acceptor <=> Hydrogen selenide + L-Alanine + Acceptor (R03599, EC 4.4.1.16). Catalysed by cysteine desulfurase / selenocysteine lyase: MA03_04770.
  Selenohomocysteine => L-Selenomethionine. Selenohomocysteine + 5-Methyltetrahydropteroyltri-L-glutamate <=> L-Selenomethionine + Tetrahydropteroyltri-L-glutamate (R09365, EC 2.1.1.14). Catalysed by 5-methyltetrahydropteroyltriglutamate--homocysteine methyltransferase: MA03_01535.
  L-Selenomethionine => Selenomethionyl-tRNA(Met). ATP + L-Selenomethionine + tRNA(Met) <=> AMP + Diphosphate + Selenomethionyl-tRNA(Met) (R04773, EC 6.1.1.10). Catalysed by methionyl-tRNA synthetase: MA03_02600.
  Selenite => Hydrogen selenide. Hydrogen selenide + 3 NADP+ + 3 H2O <=> Selenite + 3 NADPH + 5 H+ (R03596, EC 1.8.1.9). Catalysed by thioredoxin reductase (NADPH): MA03_01275.
  Methylselenic acid => Methaneselenol. 2 NADPH + 2 H+ + Methylselenic acid <=> 2 NADP+ + 2 H2O + Methaneselenol (R09372, EC 1.8.1.9). Catalysed by thioredoxin reductase (NADPH): MA03_01275.
